Phosphatidylglycerol biosynthesis in Orthonyx spaldingii

Class: Phospholipid metabolism. Proteins placed by automatic annotation (unreviewed entries).

Sub-pathway: phosphatidylglycerol from CDP-diacylglycerol
Step 1 of 2: CDP-diacylglycerol--glycerol-3-phosphate 1-phosphatidyltransferase (EC 2.7.8.5). Genes: Pgs1 (ORTSPA_R02068, A0A7K8G3W4)
  a CDP-1,2-diacyl-sn-glycerol + sn-glycerol 3-phosphate = a 1,2-diacyl-sn-glycero-3-phospho-(1'-sn-glycero-3'-phosphate) + CMP + H(+) [RHEA:12593]
